Organism: Schistosoma curassoni. Proteins placed by automatic annotation (unreviewed entries).

Other members. Genes: SCUD_LOCUS7687 (A0A183JY85), SCUD_LOCUS17663 (A0A183KRH7)

Pathway: UDP-alpha-D-xylose biosynthesis (nucleotide-sugar biosynthesis) in Schistosoma curassoni.
